Pathway: Bacterial secretion system - Streptomyces incarnatus
KEGG pathway sinn03070
Organism: Streptomyces incarnatus (Prokaryotes > Bacteria > Actinomycetota > Streptomyces)
Genes are placed on KEGG's reference pathway by orthology. The organism may not use every step.
Class: Environmental Information Processing > Membrane transport

[Genes]
ABB07_31205: preprotein translocase subunit SecD [K03072]
ABB07_31210: preprotein translocase subunit SecF [K03074]
ABB07_15755: preprotein translocase subunit SecE [K03073]
ABB07_28740: preprotein translocase subunit SecG [K03075]
ABB07_15460: preprotein translocase subunit SecY [K03076]
ABB07_31200: preprotein translocase, YajC subunit [K03210]
ABB07_19085: protein translocase component YidC [K03217]
ABB07_23670: membrane protein [K03217]
ABB07_22925: preprotein translocase subunit SecA [K03070; EC 7.4.2.8]
ABB07_11015: cell division protein FtsY [K03110]
ABB07_10985: signal recognition particle [K03106; EC 3.6.5.4]
ABB07_30500: preprotein translocase subunit TatA [K03116]
ABB07_13430: preprotein translocase [K03117]
ABB07_30505: membrane protein [K03118]
